Thiamine biosynthesis in Chryseolinea soli KIS68-18

Genome GCF_003589925.1 (Bacteroidota); 4 of 11 orthologous groups present.

- ThiD, Hydroxymethylpyrimidine/phosphomethylpyrimidine kinase (COG0351; EC 2.7.1.49;EC 2.7.4.7): D4L85_RS13535 (WP_119758777.1, 274 aa)
  4-amino-5-hydroxymethyl-2-methylpyrimidine + ATP = 4-amino-2-methyl-5-(phosphooxymethyl)pyrimidine + ADP + H(+); 4-amino-2-methyl-5-(phosphooxymethyl)pyrimidine + ATP = 4-amino-2-methyl-5-(diphosphooxymethyl)pyrimidine + ADP
- ThiE, Thiamine monophosphate synthase (COG0352; EC 2.5.1.3): D4L85_RS13530 (WP_119754803.1, 213 aa)
  (1) 2-[(2R,5Z)-2-carboxy-4-methylthiazol-5(2H)-ylidene]ethyl phosphate + 4-amino-2-methyl-5-(diphosphooxymethyl)pyrimidine + 2 H(+) = thiamine phosphate + CO2 + diphosphate. (2) 2-(2-carboxy-4-methylthiazol-5-yl)ethyl phosphate + 4-amino-2-methyl-5-(diphosphooxymethyl)pyrimidine + 2 H(+) = thiamine phosphate + CO2 + diphosphate. (3) 4-methyl-5-(2-phosphooxyethyl)-thiazole + 4-amino-2-methyl-5-(diphosphooxymethyl)pyrimidine + H(+) = thiamine phosphate + diphosphate
- ThiL, Thiamine monophosphate kinase (COG0611; EC 2.7.4.16): D4L85_RS03855 (WP_119753076.1, 345 aa)
  thiamine phosphate + ATP = thiamine diphosphate + ADP
- ThiM, Hydroxyethylthiazole kinase (COG2145; EC 2.7.1.50): D4L85_RS13525 (WP_119754802.1, 265 aa)
  5-(2-hydroxyethyl)-4-methylthiazole + ATP = 4-methyl-5-(2-phosphooxyethyl)-thiazole + ADP + H(+)
Not found in this genome: ThiC (COG0422), ThiS (COG2104), ThiI (COG0301), ThiG (COG2022), ThiH (COG1060), ThiN (COG1564), ThiR (COG1992)
